Pathway: Viral life cycle - HIV-1 - Gulosibacter molinativorax
KEGG pathway gmn03250
Organism: Gulosibacter molinativorax (Prokaryotes > Bacteria > Actinomycetota > Gulosibacter)
Derived from the reference map by orthology, which does not show that the pathway is active here.
Class: Genetic Information Processing > Information processing in viruses

Genes:
* ppiA (GMOLON4_2389): Peptidyl-prolyl cis-trans isomerase [K03767; EC 5.2.1.8]
